Carbohydrate-active enzymes of one genome, by CAZy family (locus or protein name [GenBank protein]).
Glycoside Hydrolases (GH) in 61 proteins; GlycosylTransferases (GT) in 40 proteins; Polysaccharide Lyases (PL) in 1 proteins; Carbohydrate Esterases (CE) in 5 proteins; Carbohydrate-Binding Modules (CBM) in 13 proteins

GH1
  KPNIH31_20045 [AIX85787.1]
  KPNIH31_08525 [AIX83653.1]
  KPNIH31_17325 [AIX85292.1]
  KPNIH31_20965 [AIX85960.1]
  KPNIH31_21400 [AIX86041.1]
  KPNIH31_19960 [AIX85770.1]
  KPNIH31_14010 [AIX84683.1]
  KPNIH31_18885 [AIX85576.1]
GH2
  KPNIH31_12175 (LacZ) [AIX84337.1]
GH3
  KPNIH31_09805 [AIX83893.1]
  KPNIH31_17285 [AIX85284.1]
GH4
  KPNIH31_12600 [AIX84415.1]
  KPNIH31_10515 [AIX84026.1]
  KPNIH31_01920 [AIX82452.1]
  KPNIH31_25565 [AIX86827.1]
  KPNIH31_10920 [AIX84098.1]
  KPNIH31_25160 [AIX86752.1]
  KPNIH31_05375 [AIX86941.1]
GH5+CBM35
  KPNIH31_20050 [AIX85788.1]
GH8
  KPNIH31_24495 [AIX86628.1]
  KPNIH31_24455 [AIX86620.1]
GH13
  KPNIH31_13350 [AIX84556.1]
  KPNIH31_16525 [AIX85148.1]
  KPNIH31_05365 [AIX83072.1]
  KPNIH31_24735 (MalS) [AIX86672.1]
GH18
  KPNIH31_10335 [AIX83993.1]
GH23
  KPNIH31_19180 [AIX85632.1]
  KPNIH31_15910 (EmtA) [AIX85033.1]
  KPNIH31_01560 [AIX82387.1]
  KPNIH31_04290 [AIX86930.1]
  KPNIH31_21740 (MltC) [AIX86109.1]
GH23+CBM50+CBM50
  KPNIH31_03020 (MltD) [AIX82648.1]
GH24
  KPNIH31_15130 [AIX84890.1]
GH31
  KPNIH31_25170 [AIX86754.1]
  KPNIH31_08550 [AIX83658.1]
GH32
  KPNIH31_06740 [AIX83333.1]
  KPNIH31_21025 [AIX87072.1]
GH36
  KPNIH31_00295 [AIX82162.1]
GH37
  KPNIH31_24385 (TreF) [AIX86606.1]
  KPNIH31_15900 (TreA) [AIX85031.1]
GH42
  KPNIH31_06260 [AIX83243.1]
GH43
  KPNIH31_03615 [AIX82750.1]
GH43+CBM91
  KPNIH31_21835 [AIX86125.1]
  KPNIH31_05045 [AIX83011.1]
GH53
  KPNIH31_06255 [AIX83242.1]
GH77
  KPNIH31_23955 (MalQ) [AIX86523.1]
GH78
  KPNIH31_13625 [AIX84610.1]
GH102
  KPNIH31_20600 (MltA) [AIX85891.1]
GH103
  KPNIH31_19870 [AIX85752.1]
GH104
  KPNIH31_22235 [AIX86202.1]
GH105
  KPNIH31_16365 [AIX85120.1]
GH186
  KPNIH31_09595 (MdoG) [AIX83851.1]
  KPNIH31_13925 (MdoD) [AIX84666.1]
GHnc
  KPNIH31_24730 [AIX86671.1]
  KPNIH31_26940 [AIX87282.1]
  KPNIH31_09760 [AIX83884.1]
GT2
  KPNIH31_01990 [AIX82465.1]
  KPNIH31_24925 [AIX86710.1]
  KPNIH31_09600 [AIX83852.1]
  KPNIH31_24935 [AIX86712.1]
  KPNIH31_24270 [AIX86585.1]
  KPNIH31_17000 [AIX85230.1]
  KPNIH31_24860 [AIX86697.1]
  KPNIH31_24465 (BcsA) [AIX86622.1]
  KPNIH31_16975 [AIX85225.1]
GT4
  KPNIH31_24920 [AIX86709.1]
  KPNIH31_24915 [AIX86708.1]
  KPNIH31_16910 [AIX85213.1]
  KPNIH31_16930 [AIX85217.1]
  KPNIH31_16995 [AIX85229.1]
GT5
  KPNIH31_24005 (GlgA) [AIX86533.1]
GT9
  KPNIH31_24880 [AIX86701.1]
  KPNIH31_10225 [AIX83971.1]
  KPNIH31_24885 [AIX86702.1]
  KPNIH31_24900 [AIX86705.1]
  KPNIH31_24910 [AIX86707.1]
GT19
  KPNIH31_03175 (LpxB) [AIX82672.1]
GT20
  KPNIH31_16380 [AIX85123.1]
GT26
  KPNIH31_00765 [AIX82247.1]
GT28
  KPNIH31_03720 (MurG) [AIX82770.1]
GT30
  KPNIH31_24930 [AIX86711.1]
GT35
  KPNIH31_24000 [AIX86532.1]
  KPNIH31_23960 [AIX86524.1]
GT51
  KPNIH31_19010 [AIX85600.1]
  KPNIH31_23855 (MrcA) [AIX86504.1]
  KPNIH31_23070 (MtgA) [AIX86357.1]
  KPNIH31_03330 (MrcB) [AIX82700.1]
GT56
  KPNIH31_00755 [AIX82245.1]
GT73
  KPNIH31_24890 [AIX86703.1]
GT83
  KPNIH31_24255 (ArnT) [AIX86582.1]
GT119
  KPNIH31_03725 [AIX82771.1]
  KPNIH31_07590 [AIX83493.1]
GT120
  KPNIH31_00760 [AIX82246.1]
GT121
  KPNIH31_24895 [AIX86704.1]
GT124
  KPNIH31_16990 [AIX85228.1]
GT137
  KPNIH31_16925 [AIX85216.1]
PL22
  KPNIH31_21060 [AIX85978.1]
CE4
  KPNIH31_13090 [AIX84506.1]
CE4+GH153
  KPNIH31_01995 (PgaB) [AIX86905.1]
CE8
  KPNIH31_08215 [AIX83597.1]
CE9
  KPNIH31_07755 (NagA) [AIX83517.1]
CE11
  KPNIH31_03690 (LpxC) [AIX82764.1]
CBM34+GH13
  KPNIH31_05805 [AIX83155.1]
CBM41+CBM48+GH13
  KPNIH31_03355 [AIX82703.1]
CBM48+GH13
  KPNIH31_24020 [AIX86536.1]
  KPNIH31_24015 [AIX86535.1]
CBM50
  KPNIH31_21325 [AIX86028.1]
  KPNIH31_20220 (NlpD) [AIX85820.1]
  KPNIH31_12810 [AIX84455.1]
  KPNIH31_16275 [AIX85102.1]

The entry described above is Klebsiella pneumoniae subsp. pneumoniae KPNIH31.